Tetrahydrofolate interconversion in Streptomyces abyssalis

Class: One-carbon metabolism. Proteins placed by automatic annotation (unreviewed entries).

Member: glycine hydroxymethyltransferase (EC 2.1.2.1). Genes: glyA (AN215_25450, A0A1E7JH30)
  (6R)-5,10-methylene-5,6,7,8-tetrahydrofolate + glycine + H2O = (6S)-5,6,7,8-tetrahydrofolate + L-serine [RHEA:15481]
Member: methylenetetrahydrofolate reductase (NADH) (EC 1.5.1.54); methylenetetrahydrofolate reductase [NAD(P)H] (EC 1.5.1.20). Genes: AN215_19510 (A0A1E7JKZ5)
  (6S)-5-methyl-5,6,7,8-tetrahydrofolate + NAD(+) = (6R)-5,10-methylene-5,6,7,8-tetrahydrofolate + NADH + H(+) [RHEA:19821]
Member: methenyltetrahydrofolate cyclohydrolase (EC 3.5.4.9); methylenetetrahydrofolate dehydrogenase (NADP(+)) (EC 1.5.1.5). Genes: folD (AN215_22345, A0A1E7JIF6)
  (6R)-5,10-methenyltetrahydrofolate + H2O = (6R)-10-formyltetrahydrofolate + H(+) [RHEA:23700]
  (6R)-5,10-methylene-5,6,7,8-tetrahydrofolate + NADP(+) = (6R)-5,10-methenyltetrahydrofolate + NADPH [RHEA:22812]
